S-adenosyl-L-methionine biosynthesis in Vibrio halioticoli NBRC 102217

Class: Amino-acid biosynthesis. Proteins placed by automatic annotation (unreviewed entries).

Sub-pathway: S-adenosyl-L-methionine from L-methionine
Step 1 of 1: methionine adenosyltransferase (EC 2.5.1.6). Genes: metK (VHA01S_055_00240, V5FPT6)
  L-methionine + ATP + H2O = S-adenosyl-L-methionine + phosphate + diphosphate [RHEA:21080]
